Pathway: Phosphatidylinositol signaling system - Babesia bovis
KEGG pathway bbo04070
Organism: Babesia bovis (Eukaryotes > Protists > Alveolates > Apicomplexans)
The steps and any description are KEGG's general ones. This genome's genes are matched to them by orthology.
Class: Environmental Information Processing > Signal transduction

Reactions
* myo-Inositol + CDP-diacylglycerol => 1-Phosphatidyl-D-myo-inositol. CDP-diacylglycerol + myo-Inositol <=> CMP + 1-Phosphatidyl-D-myo-inositol (R01802, EC 2.7.8.11). Catalysed by CDP-diacylglycerol--inositol 3-phosphatidyltransferase: BBOV_II005250.
* 1-Phosphatidyl-D-myo-inositol => 1,2-Diacyl-sn-glycerol + Inositol 1-phosphate. 1-Phosphatidyl-D-myo-inositol + H2O <=> Inositol 1-phosphate + 1,2-Diacyl-sn-glycerol (R03332, EC 3.1.4.11). Catalysed by phosphatidylinositol phospholipase C, delta: BBOV_IV011070.
* 1,2-Diacyl-sn-glycerol => Phosphatidate. ATP + 1,2-Diacyl-sn-glycerol <=> ADP + Phosphatidate (R02240, EC 2.7.1.107). Catalysed by diacylglycerol kinase (ATP): BBOV_III004760.
* Phosphatidate => CDP-diacylglycerol. CTP + Phosphatidate <=> Diphosphate + CDP-diacylglycerol (R01799, EC 2.7.7.41). Catalysed by phosphatidate cytidylyltransferase: BBOV_II005070.
* 1-Phosphatidyl-D-myo-inositol => 1-Phosphatidyl-1D-myo-inositol 4-phosphate. ATP + 1-Phosphatidyl-D-myo-inositol <=> ADP + 1-Phosphatidyl-1D-myo-inositol 4-phosphate (R03361, EC 2.7.1.67). Catalysed by phosphatidylinositol 4-kinase A: BBOV_II002790; phosphatidylinositol 4-kinase B: BBOV_IV009520.
* 1-Phosphatidyl-1D-myo-inositol 4-phosphate => 1-Phosphatidyl-D-myo-inositol 4,5-bisphosphate. ATP + 1-Phosphatidyl-1D-myo-inositol 4-phosphate <=> ADP + 1-Phosphatidyl-D-myo-inositol 4,5-bisphosphate (R03469, EC 2.7.1.68). Catalysed by 1-phosphatidylinositol-4-phosphate 5-kinase: BBOV_II007470.
* 1-Phosphatidyl-D-myo-inositol 4,5-bisphosphate => D-myo-Inositol 1,4,5-trisphosphate + 1,2-Diacyl-sn-glycerol. 1-Phosphatidyl-D-myo-inositol 4,5-bisphosphate + H2O <=> D-myo-Inositol 1,4,5-trisphosphate + 1,2-Diacyl-sn-glycerol (R03435, EC 3.1.4.11). Catalysed by phosphatidylinositol phospholipase C, delta: BBOV_IV011070.
* 1-Phosphatidyl-D-myo-inositol 4,5-bisphosphate => 1-Phosphatidyl-1D-myo-inositol 4-phosphate. 1-Phosphatidyl-D-myo-inositol 4,5-bisphosphate + H2O <=> 1-Phosphatidyl-1D-myo-inositol 4-phosphate + Orthophosphate (R04404, EC 3.1.3.36). Catalysed by synaptojanin: BBOV_IV011570, BBOV_IV011560.
* 1-Phosphatidyl-D-myo-inositol => 1-Phosphatidyl-1D-myo-inositol 3-phosphate. ATP + 1-Phosphatidyl-D-myo-inositol <=> ADP + 1-Phosphatidyl-1D-myo-inositol 3-phosphate (R03362, EC 2.7.1.137). Catalysed by phosphatidylinositol 3-kinase: BBOV_I002970.
* 1-Phosphatidyl-1D-myo-inositol 3-phosphate => 1-Phosphatidyl-1D-myo-inositol 3,5-bisphosphate. ATP + 1-Phosphatidyl-1D-myo-inositol 3-phosphate <=> ADP + 1-Phosphatidyl-1D-myo-inositol 3,5-bisphosphate (R05802, EC 2.7.1.150). Catalysed by 1-phosphatidylinositol-3-phosphate 5-kinase: BBOV_III010910.
* Phosphatidylinositol-3,4,5-trisphosphate => 1-Phosphatidyl-1D-myo-inositol 3,4-bisphosphate. Phosphatidylinositol-3,4,5-trisphosphate + H2O <=> 1-Phosphatidyl-1D-myo-inositol 3,4-bisphosphate + Orthophosphate (R09827, EC 3.1.3.36). Catalysed by synaptojanin: BBOV_IV011570, BBOV_IV011560.
* 1-Phosphatidyl-1D-myo-inositol 4-phosphate => 1,2-Diacyl-sn-glycerol + 1D-myo-Inositol 1,4-bisphosphate. 1-Phosphatidyl-1D-myo-inositol 4-phosphate + H2O <=> 1D-myo-Inositol 1,4-bisphosphate + 1,2-Diacyl-sn-glycerol (R10952, EC 3.1.4.11). Catalysed by phosphatidylinositol phospholipase C, delta: BBOV_IV011070.
* 1-Phosphatidyl-D-myo-inositol => 1-Phosphatidyl-1D-myo-inositol 5-phosphate. ATP + 1-Phosphatidyl-D-myo-inositol <=> ADP + 1-Phosphatidyl-1D-myo-inositol 5-phosphate (R10951, EC 2.7.1.150). Catalysed by 1-phosphatidylinositol-3-phosphate 5-kinase: BBOV_III010910.

Other genes on the map
* BBOV_I004080: EF hand calmodulin family protein [K02183]
* BBOV_III008660: EF hand family protein [K02183]
* BBOV_II000480: hypothetical protein [K02183]
